A KEGG organism pathway
Organism: Conger conger (European conger) (Eukaryotes > Animals > Fishes > other Teleostei)
Derived from the reference map by orthology, which does not show that the pathway is active here.

Genes
pole (133141188): DNA polymerase epsilon subunit 1 [K02324; EC 2.7.7.7]
pole2 (133140885): DNA polymerase epsilon subunit 2 [K02325; EC 2.7.7.7]
pole3 (133140435): (RefSeq) DNA polymerase epsilon subunit 3 [K02326; EC 2.7.7.7]
pold1 (133113890): DNA polymerase delta subunit 1 [K02327; EC 2.7.7.7]
133121844: DNA polymerase delta subunit 1 [K02327; EC 2.7.7.7]
pold2 (133140372): DNA polymerase delta subunit 2 [K02328]
polb (133140315): DNA polymerase beta [K02330; EC 2.7.7.7, 4.2.99.-]
133141411: DNA polymerase beta [K02330; EC 2.7.7.7, 4.2.99.-]
polg (133111299): DNA polymerase gamma 1 [K02332; EC 2.7.7.7]
polg2 (133121682): DNA polymerase gamma 2 [K02333]
pold3 (133133144): DNA polymerase delta subunit 3 [K03504]
pold4 (133130874): DNA polymerase delta subunit 4 [K03505]
pole4 (133127572): DNA polymerase epsilon subunit 4 [K03506; EC 2.7.7.7]
poll (133121482): DNA polymerase lambda [K03512; EC 2.7.7.7, 4.2.99.-]
mpg (133114341): DNA-3-methyladenine glycosylase [K03652; EC 3.2.2.21]
ogg1 (133138809): N-glycosylase/DNA lyase [K03660; EC 3.2.2.-, 4.2.99.18]
fen1 (133126864): flap endonuclease-1 [K04799; EC 3.1.-.-]
zgc:110269 (133129835): flap endonuclease-1 [K04799; EC 3.1.-.-]
133141975: proliferating cell nuclear antigen-like [K04802]
pnkp (133108356): bifunctional polynucleotide phosphatase/kinase [K08073; EC 3.1.3.32, 2.7.1.78]
neil1 (133111166): endonuclease VIII-like 1 [K10567; EC 3.2.2.-, 4.2.99.18]
neil3 (133135506): endonuclease VIII-like 3 [K10569; EC 3.2.2.-, 4.2.99.18]
lig1 (133137178): DNA ligase 1 [K10747; EC 6.5.1.1, 6.5.1.6, 6.5.1.7]
rfc1 (133130699): replication factor C subunit 1 [K10754]
rfc4 (133126866): (RefSeq) replication factor C subunit 4 [K10755]
rfc2 (133132915): (RefSeq) replication factor C subunit 2 [K10755]
rfc3 (133133228): (RefSeq) replication factor C subunit 3 [K10756]
rfc5 (133140761): (RefSeq) replication factor C subunit 5 [K10756]
apex1 (133119085): AP endonuclease 1 [K10771; EC 3.1.11.2]
si:ch211-141o9.10 (133121481): AP endonuclease 1 [K10771; EC 3.1.11.2]
nthl1 (133113246): endonuclease III [K10773; EC 3.2.2.-, 4.2.99.18]
lig3 (133132711): DNA ligase 3 [K10776; EC 6.5.1.1]
parp3 (133109936): protein mono-ADP-ribosyltransferase 3/4 [K10798; EC 2.4.2.-]
parp4 (133116455): protein mono-ADP-ribosyltransferase 3/4 [K10798; EC 2.4.2.-]
smug1 (133110471): single-strand selective monofunctional uracil DNA glycosylase [K10800; EC 3.2.2.-]
mbd4 (133138695): (RefSeq) methyl-CpG-binding domain protein 4 isoform X1 [K10801; EC 3.2.2.-]
133107810: high mobility group-T protein-like [K10802]
133132157: high mobility group protein B1-like [K10802]
xrcc1 (133128403): DNA-repair protein XRCC1 [K10803]
tdp1 (133105986): tyrosyl-DNA phosphodiesterase 1 [K10862; EC 3.1.4.-]
aptx (133130288): aprataxin [K10863; EC 3.6.1.70, 3.6.1.71, 3.6.1.72]
parp1 (133128431): (RefSeq) poly [ADP-ribose] polymerase 1 [K24070; EC 2.4.2.30]
parp2 (133137079): (RefSeq) poly [ADP-ribose] polymerase 2 [K28005; EC 2.4.2.30]

This pathway is Base excision repair - Conger conger (European conger).
KEGG pathway ccog03410
Class: Genetic Information Processing > Replication and repair
